A KEGG organism pathway
Organism: Lactococcus garvieae Lg2 (Prokaryotes > Bacteria > Bacilli > Lactococcus)
The steps and any description are KEGG's general ones. This genome's genes are matched to them by orthology.

## Reaction sequence 1 (genes listed for only part of it)
1) D-Ribulose 5-phosphate + Formaldehyde => D-arabino-Hex-3-ulose 6-phosphate. Reaction R05338. No gene is listed for this step.
2) D-arabino-Hex-3-ulose 6-phosphate => D-Fructose 6-phosphate. Reaction R05339. No gene is listed for this step.
3) D-Fructose 6-phosphate => D-Fructose 1,6-bisphosphate. ATP + D-Fructose 6-phosphate <=> ADP + D-Fructose 1,6-bisphosphate (R00756, EC 2.7.1.11). Catalysed by 6-phosphofructokinase 1: LCGL_1337.
4) D-Fructose 1,6-bisphosphate <=> D-Glyceraldehyde 3-phosphate. D-Fructose 1,6-bisphosphate <=> Glycerone phosphate + D-Glyceraldehyde 3-phosphate (R01068, EC 4.1.2.13). Catalysed by fructose-bisphosphate aldolase, class II: LCGL_1483, LCGL_1673.

## Further reactions
Glycine => L-Serine. 5,10-Methylenetetrahydrofolate + Glycine + H2O <=> Tetrahydrofolate + L-Serine (R00945, EC 2.1.2.1). Catalysed by glycine hydroxymethyltransferase: LCGL_1549.
2-Phospho-D-glycerate <=> Phosphoenolpyruvate. 2-Phospho-D-glycerate <=> Phosphoenolpyruvate + H2O (R00658, EC 4.2.1.11). Catalysed by enolase 1/2/3: LCGL_1514.
Acetate <=> Acetyl phosphate. ATP + Acetate <=> ADP + Acetyl phosphate (R00315, EC 2.7.2.1). Catalysed by acetate kinase: LCGL_1752, LCGL_1753.
Acetyl phosphate <=> Acetyl-CoA. Acetyl-CoA + Orthophosphate <=> CoA + Acetyl phosphate (R00230, EC 2.3.1.8). Catalysed by phosphate acetyltransferase: LCGL_0696.
D-Fructose 1,6-bisphosphate => D-Fructose 6-phosphate. D-Fructose 1,6-bisphosphate + H2O <=> D-Fructose 6-phosphate + Orthophosphate (R00762, EC 3.1.3.11). Catalysed by fructose-1,6-bisphosphatase III: LCGL_1494.
L-Serine => 5,10-Methylenetetrahydromethanopterin. L-Serine + 5,6,7,8-Tetrahydromethanopterin <=> 5,10-Methylenetetrahydromethanopterin + Glycine + H2O (R09099, EC 2.1.2.1). Catalysed by glycine hydroxymethyltransferase: LCGL_1549.
2-Phospho-D-glycerate <=> 3-Phospho-D-glycerate (R01518, EC 5.4.2.11). Catalysed by 2,3-bisphosphoglycerate-dependent phosphoglycerate mutase: LCGL_0207.

The pathway described above: Methane metabolism - Lactococcus garvieae Lg2
KEGG pathway lgv00680
Class: Metabolism > Energy metabolism

Methane is metabolized principally by methanotrophs and methanogens in the global carbon cycle. Methanotrophs consume methane as the only source of carbon, while methanogens produce methane as a metabolic byproduct. Methylotrophs, which are microorganisms that can obtain energy for growth by oxidizing one-carbon compounds, such as methanol and methane, are situated between methanotrophs and methanogens. Methanogens can obtain energy for growth by converting a limited number of substrates to methane under anaerobic conditions. Three types of methanogenic pathways are known: CO2 to methane, methanol to methane, and acetate to methane. Methanogens use 2-mercaptoethanesulfonate (CoM; coenzyme M) as the terminal methyl carrier in methanogenesis and have four enzymes for CoM biosynthesis. Coenzyme B-Coenzyme M heterodisulfide reductase (Hdr), requiring for the final reaction steps of methanogenic pathway, is divided into two types: cytoplasmic HdrABC in most methanogens and membrane-bound HdrED in Methanosarcina species. In methanotrophs and methyltrophs methane is oxidized to form formaldehyde, which is at the diverging point for further oxidation to CO2 for energy source and assimilation for biosynthesis. There are three pathways that convert formaldehyde to C2 or C3 compounds: serine pathway, ribulose monophosphate pathway, and xylulose monophosphate pathway. The first two pathways are found in prokaryotes and the third is found in yeast. As a special case of methylotrophs, various amines can be used as carbon sources in trimethylamine metabolism.
